Glycogen biosynthesis in Bifidobacterium gallicum DSM 20093 = LMG 11596

Class: Glycan biosynthesis. Proteins placed by automatic annotation (unreviewed entries).

Other members. Genes: glgB (BGLCM_1434, A0A087AFE0)
